Biotin biosynthesis in Parvularcula dongshanensis

Class: Cofactor biosynthesis. Proteins placed by automatic annotation (unreviewed entries).

Sub-pathway: biotin from 7,8-diaminononanoate
Step 2 of 2: biotin synthase (EC 2.8.1.6). Genes: bioB (GGQ59_001559, A0A840I3Y4)
  (4R,5S)-dethiobiotin + (sulfur carrier)-SH + 2 reduced [2Fe-2S]-[ferredoxin] + 2 S-adenosyl-L-methionine = (sulfur carrier)-H + biotin + 2 5'-deoxyadenosine + 2 L-methionine + 2 oxidized [2Fe-2S]-[ferredoxin] [RHEA:22060]
